Peptidoglycan biosynthesis in Bombilactobacillus bombi

Class: Cell wall biogenesis. Proteins placed by automatic annotation (unreviewed entries).

Member: D-alanine--D-alanine ligase (EC 6.3.2.4). Genes: ddl (DS831_02075, A0A347STV2)
  2 D-alanine + ATP = D-alanyl-D-alanine + ADP + phosphate + H(+) [RHEA:11224]
Member: UDP-N-acetylmuramate dehydrogenase (EC 1.3.1.98). Genes: murB (DS831_07925, A0A3R6VJA7)
  UDP-N-acetyl-alpha-D-muramate + NADP(+) = UDP-N-acetyl-3-O-(1-carboxyvinyl)-alpha-D-glucosamine + NADPH + H(+) [RHEA:12248]
Member: glutamate racemase (EC 5.1.1.3). Genes: murI (DS831_00120, A0A3R6VKW7)
  L-glutamate = D-glutamate [RHEA:12813]
Member: UDP-N-acetylmuramoyl-L-alanine--D-glutamate ligase (EC 6.3.2.9). Genes: murD (DS831_07365, A0A3R6ZC17)
  UDP-N-acetyl-alpha-D-muramoyl-L-alanine + D-glutamate + ATP = UDP-N-acetyl-alpha-D-muramoyl-L-alanyl-D-glutamate + ADP + phosphate + H(+) [RHEA:16429]
Member: UDP-N-acetylglucosamine 1-carboxyvinyltransferase (EC 2.5.1.7). Genes: murA (DS831_01045, A0A347SPT9)
  phosphoenolpyruvate + UDP-N-acetyl-alpha-D-glucosamine = UDP-N-acetyl-3-O-(1-carboxyvinyl)-alpha-D-glucosamine + phosphate [RHEA:18681]
Member: phospho-N-acetylmuramoyl-pentapeptide-transferase (EC 2.7.8.13). Genes: mraY (DS831_07370, A0A347SRJ2)
  UDP-N-acetyl-alpha-D-muramoyl-L-alanyl-gamma-D-glutamyl-L-lysyl-D-alanyl-D-alanine + di-trans,octa-cis-undecaprenyl phosphate = Mur2Ac(oyl-L-Ala-gamma-D-Glu-L-Lys-D-Ala-D-Ala)-di-trans,octa-cis-undecaprenyl diphosphate + UMP [RHEA:21920]
Member: undecaprenyldiphospho-muramoylpentapeptide beta-N-acetylglucosaminyltransferase (EC 2.4.1.227). Genes: murG (DS831_07360, A0A347SRJ0)
  Mur2Ac(oyl-L-Ala-gamma-D-Glu-L-Lys-D-Ala-D-Ala)-di-trans,octa-cis-undecaprenyl diphosphate + UDP-N-acetyl-alpha-D-glucosamine = beta-D-GlcNAc-(1->4)-Mur2Ac(oyl-L-Ala-gamma-D-Glu-L-Lys-D-Ala-D-Ala)-di-trans,octa-cis-undecaprenyl diphosphate + UDP + H(+) [RHEA:23192]
Member: UDP-N-acetylmuramate--L-alanine ligase (EC 6.3.2.8). Genes: murC (DS831_05240, A0A417ZCH3)
  UDP-N-acetyl-alpha-D-muramate + L-alanine + ATP = UDP-N-acetyl-alpha-D-muramoyl-L-alanine + ADP + phosphate + H(+) [RHEA:23372]
Member: UDP-N-acetylmuramoyl-tripeptide--D-alanyl-D-alanine ligase (EC 6.3.2.10). Genes: murF (DS831_01025, A0A3R6UZX2)
  D-alanyl-D-alanine + UDP-N-acetyl-alpha-D-muramoyl-L-alanyl-gamma-D-glutamyl-meso-2,6-diaminopimelate + ATP = UDP-N-acetyl-alpha-D-muramoyl-L-alanyl-gamma-D-glutamyl-meso-2,6-diaminopimeloyl-D-alanyl-D-alanine + ADP + phosphate + H(+) [RHEA:28374]
  UDP-N-acetyl-alpha-D-muramoyl-L-alanyl-gamma-D-glutamyl-L-lysine + D-alanyl-D-alanine + ATP = UDP-N-acetyl-alpha-D-muramoyl-L-alanyl-gamma-D-glutamyl-L-lysyl-D-alanyl-D-alanine + ADP + phosphate + H(+) [RHEA:16085]
Member: lipid II isoglutaminyl synthase (glutamine-hydrolyzing) (EC 6.3.5.13); glutaminase (EC 3.5.1.2). Genes: gatD (DS831_02545, A0A3R6YU71)
  beta-D-GlcNAc-(1->4)-Mur2Ac(oyl-L-Ala-gamma-D-Glu-L-Lys-D-Ala-D-Ala)-di-trans,octa-cis-undecaprenyl diphosphate + L-glutamine + ATP + H2O = beta-D-GlcNAc-(1->4)-Mur2Ac(oyl-L-Ala-D-isoglutaminyl-L-Lys-D-Ala-D-Ala)-di-trans,octa-cis-undecaprenyl diphosphate + L-glutamate + ADP + phosphate + H(+) [RHEA:57928]
  L-glutamine + H2O = L-glutamate + NH4(+) [RHEA:15889]
Member: lipid II isoglutaminyl synthase (glutamine-hydrolyzing) (EC 6.3.5.13). Genes: murT (DS831_07585, A0A417ZFI5)
  beta-D-GlcNAc-(1->4)-Mur2Ac(oyl-L-Ala-gamma-D-Glu-L-Lys-D-Ala-D-Ala)-di-trans,octa-cis-undecaprenyl diphosphate + L-glutamine + ATP + H2O = beta-D-GlcNAc-(1->4)-Mur2Ac(oyl-L-Ala-D-isoglutaminyl-L-Lys-D-Ala-D-Ala)-di-trans,octa-cis-undecaprenyl diphosphate + L-glutamate + ADP + phosphate + H(+) [RHEA:57928]
  beta-D-GlcNAc-(1->4)-Mur2Ac(oyl-L-Ala-gamma-D-O-P-Glu-L-Lys-D-Ala-D-Ala)-di-trans,octa-cis-undecaprenyl diphosphate + NH4(+) = beta-D-GlcNAc-(1->4)-Mur2Ac(oyl-L-Ala-D-isoglutaminyl-L-Lys-D-Ala-D-Ala)-di-trans,octa-cis-undecaprenyl diphosphate + phosphate + H(+) [RHEA:57932]
  beta-D-GlcNAc-(1->4)-Mur2Ac(oyl-L-Ala-gamma-D-Glu-L-Lys-D-Ala-D-Ala)-di-trans,octa-cis-undecaprenyl diphosphate + ATP = beta-D-GlcNAc-(1->4)-Mur2Ac(oyl-L-Ala-gamma-D-O-P-Glu-L-Lys-D-Ala-D-Ala)-di-trans,octa-cis-undecaprenyl diphosphate + ADP [RHEA:59488]
Other members. Genes: murE (DS831_09215, A0A417ZDI7), DS831_01035 (A0A417ZIY6)
